A KEGG organism pathway
Organism: Ustilaginoidea virens (Eukaryotes > Fungi > Ascomycetes > Sordariomycetes)
Projected from a reference pathway through KEGG orthologs, so not all of it need apply to this organism.
Only part of this genome's gene assignments is listed here.

Reaction sequence 1 (genes listed for only part of it):
(1) GTP => 2,5-Diamino-6-(5-phospho-D-ribosylamino)pyrimidin-4(3H)-one. GTP + 4 H2O <=> Formate + 2,5-Diamino-6-(5-phospho-D-ribosylamino)pyrimidin-4(3H)-one + 2 Orthophosphate (R00425, EC 3.5.4.25). Catalysed by GTP cyclohydrolase II: UV8b_07671 (66068448).
(2) 2,5-Diamino-6-(5-phospho-D-ribosylamino)pyrimidin-4(3H)-one => 5-Amino-6-(5'-phosphoribosylamino)uracil. Reaction R03459.
(3) 5-Amino-6-(5'-phosphoribosylamino)uracil => 5-Amino-6-(5'-phospho-D-ribitylamino)uracil. Reaction R03458.
(4) 5-Amino-6-(5'-phospho-D-ribitylamino)uracil => 5-Amino-6-(1-D-ribitylamino)uracil. Reaction R07280.
(5) New starting compound: D-Ribulose 5-phosphate => L-3,4-Dihydroxybutan-2-one 4-phosphate. D-Ribulose 5-phosphate <=> L-3,4-Dihydroxybutan-2-one 4-phosphate + Formate (R07281, EC 4.1.99.12). Catalysed by 3,4-dihydroxy 2-butanone 4-phosphate synthase: UV8b_00497 (66061275).
(6) 5-Amino-6-(1-D-ribitylamino)uracil + L-3,4-Dihydroxybutan-2-one 4-phosphate => 6,7-Dimethyl-8-(D-ribityl)lumazine. 5-Amino-6-(1-D-ribitylamino)uracil + L-3,4-Dihydroxybutan-2-one 4-phosphate <=> 6,7-Dimethyl-8-(D-ribityl)lumazine + 2 H2O + Orthophosphate (R04457, EC 2.5.1.78). Catalysed by 6,7-dimethyl-8-ribityllumazine synthase: UV8b_02398 (66063176).
(7) 6,7-Dimethyl-8-(D-ribityl)lumazine => Riboflavin. 2 6,7-Dimethyl-8-(D-ribityl)lumazine <=> Riboflavin + 5-Amino-6-(1-D-ribitylamino)uracil (R00066, EC 2.5.1.9). Catalysed by riboflavin synthase: UV8b_02368 (66063146).
(8) Riboflavin => FMN. ATP + Riboflavin <=> ADP + FMN (R00549, EC 2.7.1.26). Catalysed by riboflavin kinase: UV8b_05364 (66066141).
(9) FMN => FAD. ATP + FMN <=> Diphosphate + FAD (R00161, EC 2.7.7.2). Catalysed by FAD synthetase: UV8b_06269 (66067046).

Further reactions:
* FMN => Riboflavin. FMN + H2O <=> Riboflavin + Orthophosphate (R00548, EC 3.1.3.2). Catalysed by acid phosphatase: UV8b_05645 (66066422), UV8b_06424 (66067201).
* Dimethylallyl diphosphate => Dimethylallyl phosphate. Dimethylallyl diphosphate + H2O <=> Dimethylallyl phosphate + Orthophosphate (R12896, EC 3.6.1.-). Catalysed by ADP-ribose diphosphatase: UV8b_01803 (66062581).

Name of this pathway: Riboflavin metabolism - Ustilaginoidea virens
KEGG pathway uvi00740
Class: Metabolism > Metabolism of cofactors and vitamins
